# CYTH1
Organism: Homo sapiens

Predicted complexes listed under this subunit:
- CYTIP, CYTH1 [hu.MAP2]
- CYTH1, IPCEF1 [hu.MAP2]